Organism: Chara braunii
Source: MapMan bin assignment (PLAZA 5.0)

Genes assigned to this bin (1):
- CBR_g29551

MapMan bin: Cell cycle organisation > cell cycle control > cyclin-dependent regulation > cyclin activities > cyclin (CYCH)
Identifier: 13.1.1.1.5
Parent bin: Cell cycle organisation > cell cycle control > cyclin-dependent regulation > cyclin activities
